Organism: Adlercreutzia hattorii. Proteins placed by automatic annotation (unreviewed entries).

Member: pyridoxal 5'-phosphate synthase (glutamine hydrolyzing) (EC 4.3.3.6). Genes: pdxS (ADCFC_18670, A0A6F8SP72)
  aldehydo-D-ribose 5-phosphate + D-glyceraldehyde 3-phosphate + L-glutamine = pyridoxal 5'-phosphate + L-glutamate + phosphate + 3 H2O + H(+) [RHEA:31507]

Pathway: pyridoxal 5'-phosphate biosynthesis (cofactor biosynthesis) in Adlercreutzia hattorii.
